Organism: Coffea canephora
Source: PlantRegMap
Method: promoter scan with the factor's binding motif, no further support

Genes with the motif in their promoter (337):
Cc02_g10110, Cc08_g16890, Cc06_g17350, Cc02_g30560, Cc06_g08490, Cc10_g13630, Cc11_g09180, Cc07_g09150, Cc05_g13230, Cc09_g09810, Cc10_g14900, Cc03_g02740, Cc09_g00380, Cc06_g19800, Cc10_g06170, Cc01_g21910, Cc08_g09450, Cc11_g06420, Cc07_g01170, Cc05_g16380, Cc03_g03710, Cc05_g10600, Cc04_g12110, Cc07_g12460, Cc06_g11910,
Cc05_g16390, Cc02_g25090, Cc09_g00670, Cc06_g03720, Cc05_g02480, Cc00_g32310, Cc09_g09610, Cc08_g01230, Cc06_g04030, Cc01_g05260, Cc06_g20470, Cc01_g18270, Cc02_g17870, Cc00_g22660, Cc06_g02450, Cc09_g06950, Cc04_g12030, Cc09_g08200, Cc09_g09070, Cc05_g11330, Cc07_g13850, Cc11_g14890, Cc11_g02950, Cc01_g16310, Cc00_g09580,
Cc11_g05000, Cc00_g06280, Cc07_g04860, Cc04_g07470, Cc02_g08130, Cc02_g33350, Cc11_g08900, Cc09_g08460, Cc02_g11720, Cc02_g22780, Cc00_g01030, Cc02_g00780, Cc01_g17220, Cc07_g12220, Cc00_g04840, Cc04_g02780, Cc00_g02340, Cc09_g08060, Cc10_g15210, Cc08_g08770, Cc02_g10560, Cc06_g08190, Cc05_g08470, Cc11_g13500, Cc06_g19390,
Cc04_g07110, Cc05_g08930, Cc03_g10270, Cc05_g08530, Cc06_g20620, Cc06_g21280, Cc10_g06690, Cc05_g04990, Cc00_g07430, Cc06_g07630, Cc03_g14990, Cc01_g00010, Cc03_g13490, Cc00_g29120, Cc11_g10360, Cc09_g07270, Cc09_g00110, Cc05_g16510, Cc00_g02260, Cc09_g07920, Cc10_g08500, Cc04_g13850, Cc02_g17760, Cc02_g08110, Cc04_g00590,
Cc02_g12790, Cc02_g25000, Cc00_g06800, Cc01_g20260, Cc10_g00710, Cc09_g01300, Cc02_g16510, Cc03_g04050, Cc08_g05210, Cc10_g06500, Cc00_g24760, Cc10_g03010, Cc08_g00640, Cc04_g02520, Cc11_g15640, Cc01_g15400, Cc11_g16330, Cc02_g00080, Cc03_g01800, Cc00_g29140, Cc08_g10100, Cc02_g12720, Cc06_g14320, Cc04_g07940, Cc02_g33510,
Cc03_g00300, Cc06_g04590, Cc11_g08280, Cc08_g13120, Cc10_g11400, Cc03_g14940, Cc01_g11220, Cc09_g09760, Cc04_g03800, Cc01_g11690, Cc05_g11320, Cc11_g15180, Cc05_g01600, Cc10_g02530, Cc01_g21520, Cc01_g02290, Cc11_g08850, Cc05_g09550, Cc01_g11680, Cc00_g12500, Cc11_g00180, Cc07_g08790, Cc11_g03800, Cc09_g07390, Cc02_g04750,
Cc00_g11150, Cc00_g01650, Cc11_g03180, Cc00_g26270, Cc11_g09950, Cc04_g17020, Cc09_g02210, Cc07_g19690, Cc08_g16770, Cc03_g02500, Cc00_g26300, Cc00_g33010, Cc06_g00480, Cc07_g15390, Cc01_g18090, Cc10_g08350, Cc08_g10060, Cc07_g21370, Cc10_g08020, Cc05_g13240, Cc06_g10060, Cc03_g12960, Cc10_g07650, Cc06_g04250, Cc01_g13850,
Cc01_g00450, Cc04_g01740, Cc11_g16730, Cc02_g23860, Cc06_g22360, Cc05_g04420, Cc07_g16790, Cc00_g30240, Cc00_g28590, Cc03_g03420, Cc00_g07320, Cc00_g34700, Cc02_g29380, Cc00_g14850, Cc07_g10390, Cc08_g14940, Cc11_g11360, Cc00_g22040, Cc05_g13860, Cc05_g13120, Cc10_g00040, Cc07_g17860, Cc02_g35330, Cc00_g21440, Cc01_g21790,
Cc08_g02510, Cc01_g11310, Cc05_g03530, Cc03_g00730, Cc03_g11730, Cc07_g01720, Cc02_g29560, Cc07_g14370, Cc00_g21090, Cc06_g05970, Cc07_g03650, Cc00_g00430, Cc05_g11250, Cc11_g12460, Cc03_g16290, Cc08_g14740, Cc07_g05840, Cc00_g06330, Cc00_g20700, Cc00_g03650, Cc00_g02720, Cc11_g11150, Cc02_g03290, Cc11_g14490, Cc07_g05870,
Cc11_g06440, Cc02_g20470, Cc08_g03940, Cc07_g11700, Cc00_g27730, Cc00_g34390, Cc00_g32270, Cc02_g30520, Cc06_g10380, Cc08_g12800, Cc02_g03890, Cc02_g36010, Cc02_g23910, Cc04_g02180, Cc06_g17000, Cc00_g29850, Cc06_g18900, Cc09_g09000, Cc09_g06310, Cc08_g08390, Cc06_g04290, Cc02_g31890, Cc04_g11330, Cc02_g14100, Cc02_g33740,
Cc00_g17980, Cc05_g09740, Cc11_g17300, Cc01_g16320, Cc06_g23710, Cc06_g18030, Cc02_g31620, Cc06_g12590, Cc08_g00360, Cc02_g36660, Cc01_g00520, Cc00_g23940, Cc03_g01660, Cc02_g28020, Cc06_g11040, Cc04_g08510, Cc08_g00370, Cc07_g01480, Cc02_g05170, Cc01_g16220, Cc02_g16520, Cc08_g09060, Cc07_g06320, Cc07_g06530, Cc10_g15780,
Cc02_g20430, Cc02_g11490, Cc03_g11960, Cc08_g01390, Cc06_g09870, Cc02_g17990, Cc05_g03010, Cc07_g14040, Cc11_g01890, Cc11_g00710, Cc04_g15750, Cc01_g11610, Cc02_g38230, Cc08_g11540, Cc04_g05930, Cc03_g12920, Cc06_g23460, Cc10_g15970, Cc02_g21570, Cc01_g03130, Cc02_g38900, Cc01_g18330, Cc08_g06380, Cc02_g12810, Cc07_g18240,
Cc10_g14760, Cc00_g11110, Cc03_g05180, Cc05_g06880, Cc00_g15200, Cc10_g00280, Cc01_g18430, Cc10_g08340, Cc01_g02630, Cc02_g25550, Cc06_g12540, Cc01_g00110, Cc00_g21710, Cc01_g12330, Cc10_g02900, Cc06_g21300, Cc07_g20850, Cc00_g04900, Cc05_g06000, Cc08_g04900, Cc07_g12050, Cc02_g23490, Cc02_g14190, Cc08_g13310, Cc08_g09040,
Cc01_g13140, Cc01_g13590, Cc03_g15650, Cc08_g03420, Cc08_g02380, Cc11_g14790, Cc08_g13580, Cc06_g23720, Cc03_g01160, Cc09_g07280, Cc03_g05000, Cc02_g05180

Regulon: Cc10_g14770 targets
